# Porphyrin metabolism - Bernardetia aquimarina
KEGG pathway ber00860
Organism: Bernardetia aquimarina (Prokaryotes > Bacteria > Bacteroidota > Bernardetia)
Derived from the reference map by orthology, which does not show that the pathway is active here.
Only part of this genome's gene assignments is listed here.
Class: Metabolism > Metabolism of cofactors and vitamins

[Heme biosynthesis, plants and bacteria, glutamate => heme (module M00121, partly present)]
(1) L-Glutamate => L-Glutamyl-tRNA(Glu). tRNA(Glu) + L-Glutamate + ATP <=> L-Glutamyl-tRNA(Glu) + Diphosphate + AMP (R05578, EC 6.1.1.17). Catalysed by glutamyl-tRNA synthetase: gltX (ACE193_16300).
(2) L-Glutamyl-tRNA(Glu) => (S)-4-Amino-5-oxopentanoate. L-Glutamyl-tRNA(Glu) + NADPH + H+ <=> (S)-4-Amino-5-oxopentanoate + tRNA(Glu) + NADP+ (R04109, EC 1.2.1.70). Catalysed by glutamyl-tRNA reductase: hemA (ACE193_10565), hemA (ACE193_20490).
(3) (S)-4-Amino-5-oxopentanoate => 5-Aminolevulinate. Reaction R02272.
(4) 5-Aminolevulinate => Porphobilinogen. 2 5-Aminolevulinate <=> Porphobilinogen + 2 H2O (R00036, EC 4.2.1.24). Catalysed by porphobilinogen synthase: hemB (ACE193_06810).
(5) Porphobilinogen => Hydroxymethylbilane. 4 Porphobilinogen + H2O <=> Hydroxymethylbilane + 4 Ammonia (R00084, EC 2.5.1.61). Catalysed by hydroxymethylbilane synthase: hemC (ACE193_13655).
(6) Hydroxymethylbilane => Uroporphyrinogen III. Reaction R03165.
(7) Uroporphyrinogen III => Coproporphyrinogen III. Uroporphyrinogen III <=> Coproporphyrinogen III + 4 CO2 (R03197, EC 4.1.1.37). Catalysed by uroporphyrinogen decarboxylase: hemE (ACE193_18535).
(8) Coproporphyrinogen III => Protoporphyrinogen IX. Coproporphyrinogen III + Oxygen <=> Protoporphyrinogen IX + 2 CO2 + 2 H2O (R03220, EC 1.3.3.3). Catalysed by coproporphyrinogen III oxidase: hemF (ACE193_20735). Alternatively: Coproporphyrinogen III + 2 S-Adenosyl-L-methionine <=> Protoporphyrinogen IX + 2 CO2 + 2 L-Methionine + 2 5'-Deoxyadenosine (R06895, EC 1.3.98.3). Catalysed by oxygen-independent coproporphyrinogen III oxidase: hemN (ACE193_01405).
(9) Protoporphyrinogen IX => Protoporphyrin. Reaction R03222 or R09489 or R12605.
(10) Protoporphyrin => Heme. Reaction R00310.

[Siroheme biosynthesis, glutamyl-tRNA => siroheme (module M00846, partly present)]
(1) L-Glutamyl-tRNA(Glu) => (S)-4-Amino-5-oxopentanoate. Reaction R04109 (hemA), as in step 2 of module M00121.
(2) (S)-4-Amino-5-oxopentanoate => 5-Aminolevulinate. Reaction R02272.
(3) 5-Aminolevulinate => Porphobilinogen. Reaction R00036 (hemB), as in step 4 of module M00121.
(4) Porphobilinogen => Hydroxymethylbilane. Reaction R00084 (hemC), as in step 5 of module M00121.
(5) Hydroxymethylbilane => Uroporphyrinogen III. Reaction R03165.
(6) Uroporphyrinogen III => Precorrin 2. 2 S-Adenosyl-L-methionine + Uroporphyrinogen III <=> 2 S-Adenosyl-L-homocysteine + Precorrin 2 (R03194, EC 2.1.1.107). Catalysed by uroporphyrin-III C-methyltransferase / precorrin-2 dehydrogenase / sirohydrochlorin ferrochelatase: cobA (ACE193_01895).
(7) Precorrin 2 => Sirohydrochlorin. Precorrin 2 + NAD+ <=> Sirohydrochlorin + NADH + H+ (R03947, EC 1.3.1.76). Catalysed by uroporphyrin-III C-methyltransferase / precorrin-2 dehydrogenase / sirohydrochlorin ferrochelatase: cobA.
(8) Sirohydrochlorin => Siroheme. Siroheme + 2 H+ <=> Fe2+ + Sirohydrochlorin (R02864, EC 4.99.1.4). Catalysed by uroporphyrin-III C-methyltransferase / precorrin-2 dehydrogenase / sirohydrochlorin ferrochelatase: cobA.

[Further reactions]
N1-(5-Phospho-alpha-D-ribosyl)-5,6-dimethylbenzimidazole => alpha-Ribazole. N1-(5-Phospho-alpha-D-ribosyl)-5,6-dimethylbenzimidazole + H2O <=> alpha-Ribazole + Orthophosphate (R04594, EC 3.1.3.73). Catalysed by alpha-ribazole phosphatase: cobC (ACE193_05155).
Uroporphyrinogen I => Coproporphyrinogen I. Uroporphyrinogen I <=> Coproporphyrinogen I + 4 CO2 (R04972, EC 4.1.1.37). Catalysed by uroporphyrinogen decarboxylase: hemE.
Heme => Heme O. Heme + H2O + trans,trans-Farnesyl diphosphate <=> Heme O + Diphosphate (R07411, EC 2.5.1.141). Catalysed by heme o synthase: cyoE (ACE193_15025).
